Streptococcus agalactiae SA81
=============================

Carbohydrate-active enzymes of this genome, by CAZy family (locus or protein name [GenBank protein]).
Taxonomy ID: 1311
Lineage: cellular organisms; Bacteria; Bacillati; Bacillota; Bacilli; Lactobacillales; Streptococcaceae; Streptococcus
Glycoside Hydrolases (GH) in 15 proteins; GlycosylTransferases (GT) in 28 proteins; Polysaccharide Lyases (PL) in 2 proteins; Carbohydrate Esterases (CE) in 3 proteins; Carbohydrate-Binding Modules (CBM) in 6 proteins

GH1
  SaSA81_0953 (AscB) (fragment) [AUO96962.1]
  SaSA81_0680 (BglA) [AUO96707.1]
GH2
  SaSA81_0594 (fragment) [AUO96629.1]
GH13
  SaSA81_1625 (DexB) [AUO97583.1]
GH23
  SaSA81_0923 [AUO96936.1]
GH25
  SaSA81_0646 [AUO96676.1]
GH32
  SaSA81_1450 (ScrB) [AUO97421.1]
GH36
  SaSA81_0417 [AUO96471.1]
GH73
  SaSA81_1613 [AUO97571.1]
  SaSA81_0320 [AUO96378.1]
GH77
  SaSA81_1220 [AUO97212.1]
GH88
  SaSA81_1601 [AUO97561.1]
GHnc
  SaSA81_1790 [AUO97739.1]
GT1
  SaSA81_1028 (fragment) [AUO97032.1]
  SaSA81_1027 (fragment) [AUO97031.1]
GT2
  SaSA81_1317 [AUO97300.1]
  SaSA81_1257 [AUO97243.1]
  SaSA81_1025 [AUO97029.1]
  SaSA81_1196 [AUO97188.1]
  SaSA81_1203 [AUO97195.1]
  SaSA81_1204 [AUO97196.1]
  SaSA81_1193 [AUO97185.1]
  SaSA81_1197 [AUO97189.1]
  SaSA81_1024 [AUO97028.1]
  SaSA81_0386 [AUO96442.1]
GT4
  SaSA81_1205 [AUO97197.1]
  SaSA81_0600 [AUO96633.1]
  SaSA81_0601 [AUO96634.1]
  SaSA81_1232 [AUO97222.1]
  SaSA81_1192 [AUO97184.1]
GT8
  SaSA81_1231 [AUO97221.1]
  SaSA81_0702 [AUO96729.1]
GT28
  SaSA81_0466 (MurG) [AUO96509.1]
GT35
  SaSA81_1219 [AUO97211.1]
GT51
  SaSA81_1722 [AUO97673.1]
  SaSA81_0246 [AUO96313.1]
  SaSA81_0062 [AUO96136.1]
GT100
  SaSA81_1023 [AUO97027.1]
GT113
  SaSA81_1239 [AUO97227.1]
GT119
  SaSA81_0651 [AUO96680.1]
  SaSA81_0531 [AUO96572.1]
PL12
  SaSA81_1597 [AUO97558.1]
CE4
  SaSA81_0716 [AUO96743.1]
CE7
  SaSA81_0193 [AUO96260.1]
CE9
  SaSA81_0029 (NagA) [AUO96106.1]
CBM41+CBM48+GH13
  SaSA81_0747 [AUO96773.1]
CBM48+GH13
  SaSA81_0748 (GlgB) (fragment) [AUO96774.1]
CBM50
  SaSA81_1791 [AUO97740.1]
  SaSA81_0183 (SiP) [AUO96250.1]
CBM70+PL8
  SaSA81_1052 (HylB) [AUO97055.1]